MapMan bin: Chromatin organisation > DNA methylation > RNA-independent DNA methylation > regulatory cofactor (ORTH/VIM)
Species: Allium sativum
Database: MapMan bin assignment (PLAZA 5.0)
Identifier: 12.5.2.3
Parent bin: Chromatin organisation > DNA methylation > RNA-independent DNA methylation

Genes assigned to this bin (3):
- Asa3G01000
- Asa5G01763
- Asa7G03393
